Coenzyme metabolism > tetrapyrrol biosynthesis > uroporphyrinogen III formation > porphobilinogen deaminase
Sequoiadendron giganteum, MapMan bin assignment (PLAZA 5.0)

Identifier: 7.12.2.2
Parent bin: Coenzyme metabolism > tetrapyrrol biosynthesis > uroporphyrinogen III formation

Genes assigned to this bin (1):
- SEGI_21965
